MapMan bin: Protein translocation > nucleus > nucleocytoplasmic transport
Species: Secale cereale
Database: MapMan bin assignment (PLAZA 5.0)
Identifier: 23.5.1
Parent bin: Protein translocation > nucleus
Child terms with annotated genes: Protein translocation > nucleus > nucleocytoplasmic transport > nuclear pore complex (NPC) (45); Protein translocation > nucleus > nucleocytoplasmic transport > cargo receptor activities (33); Protein translocation > nucleus > nucleocytoplasmic transport > GTPase (Ran) (2); Protein translocation > nucleus > nucleocytoplasmic transport > Ran-activating protein (Ran-GAP) (2); Protein translocation > nucleus > nucleocytoplasmic transport > Ran-activation accessory protein (RanBP1) (3); Protein translocation > nucleus > nucleocytoplasmic transport > RanGDP-specific nuclear import factor (NTF2) (3)

Protein translocation > nucleus > nucleocytoplasmic transport > nuclear pore complex (NPC) (45):
GWHGASIY000254, GWHGASIY000339, GWHGASIY000708, GWHGASIY003072, GWHGASIY004411, GWHGASIY006421, GWHGASIY006423, GWHGASIY008130, GWHGASIY008970, GWHGASIY010060, GWHGASIY010592, GWHGASIY014334, GWHGASIY014650, GWHGASIY015214, GWHGASIY015314, GWHGASIY015812, GWHGASIY015814, GWHGASIY016709, GWHGASIY016712, GWHGASIY017249, GWHGASIY018585, GWHGASIY018600, GWHGASIY019489, GWHGASIY019808, GWHGASIY021345,
GWHGASIY022995, GWHGASIY025105, GWHGASIY025417, GWHGASIY028055, GWHGASIY028448, GWHGASIY028642, GWHGASIY028665, GWHGASIY031064, GWHGASIY031733, GWHGASIY032728, GWHGASIY033107, GWHGASIY033426, GWHGASIY037724, GWHGASIY038228, GWHGASIY038242, GWHGASIY038712, GWHGASIY040472, GWHGASIY041147, GWHGASIY041269, GWHGASIY042850

Protein translocation > nucleus > nucleocytoplasmic transport > cargo receptor activities (33):
GWHGASIY000709, GWHGASIY001343, GWHGASIY001825, GWHGASIY001827, GWHGASIY003053, GWHGASIY006167, GWHGASIY006341, GWHGASIY006376, GWHGASIY007357, GWHGASIY007630, GWHGASIY008103, GWHGASIY008488, GWHGASIY012187, GWHGASIY014101, GWHGASIY014128, GWHGASIY014536, GWHGASIY014648, GWHGASIY014788, GWHGASIY014867, GWHGASIY018296, GWHGASIY019590, GWHGASIY019663, GWHGASIY020607, GWHGASIY020609, GWHGASIY020617,
GWHGASIY023423, GWHGASIY024400, GWHGASIY024824, GWHGASIY024830, GWHGASIY036684, GWHGASIY038446, GWHGASIY038783, GWHGASIY042977

Protein translocation > nucleus > nucleocytoplasmic transport > GTPase (Ran) (2):
- GWHGASIY005517
- GWHGASIY039933

Protein translocation > nucleus > nucleocytoplasmic transport > Ran-activating protein (Ran-GAP) (2):
- GWHGASIY003377
- GWHGASIY017007

Protein translocation > nucleus > nucleocytoplasmic transport > Ran-activation accessory protein (RanBP1) (3):
GWHGASIY001142 GWHGASIY003065 GWHGASIY038775

Protein translocation > nucleus > nucleocytoplasmic transport > RanGDP-specific nuclear import factor (NTF2) (3):
- GWHGASIY020016
- GWHGASIY027083
- GWHGASIY016232
